glycogen degradation I in Chordaria linearis
Subsystem of phaeogem Chordaria linearis, a genome-scale metabolic model of Chordaria linearis. It holds 5 reactions and 17 genes.

reaction | equation | compartment | EC | gene rule | PMID
glycogen phosphorylase | a glycogen + phosphate → an α-limit dextrin + α-D-glucopyranose 1-phosphate | cytosol | - | (C_linearis_contig32_8459_1) or (C_linearis_contig13_2217_1) | -
alpha-D-Glucose 1-phosphate 1,6-phosphomutase | α-D-glucopyranose 1-phosphate ⇌ D-glucopyranose 6-phosphate | cytosol | - | (C_linearis_contig27_6724_1) or (C_linearis_contig2_4729_1) or (C_linearis_contig11_1223_1) or (C_linearis_contig24_6169_1) or (C_linearis_contig50_11820_1) or (C_linearis_contig20_5123_1) | -
Amylomaltase (maltotriose) | maltotetraose + D-glucopyranose ⇌ maltotriose + maltose | cytosol | - | C_linearis_contig30_8134_1 | -
Maltodextrin glucosidase (maltotriose) | maltotriose + H2O → maltose + D-glucopyranose | cytosol | - | (C_linearis_contig48_11192_1) or (C_linearis_contig143_3006_1) or (C_linearis_contig60_13275_1) | -
ATP:D-glucose 6-phosphotransferase | D-glucopyranose + ATP → D-glucopyranose 6-phosphate + ADP + H+ | cytosol | - | (C_linearis_contig17_3998_1) or (C_linearis_contig29_7439_1) or (C_linearis_contig3_7792_1) or (C_linearis_contig31_8333_1) or (C_linearis_contig3_7638_1) | -

Genes: C_linearis_contig30_8134_1, C_linearis_contig17_3998_1, C_linearis_contig29_7439_1, C_linearis_contig3_7792_1, C_linearis_contig31_8333_1, C_linearis_contig3_7638_1, C_linearis_contig32_8459_1, C_linearis_contig13_2217_1, C_linearis_contig27_6724_1, C_linearis_contig2_4729_1, C_linearis_contig11_1223_1, C_linearis_contig24_6169_1, C_linearis_contig50_11820_1, C_linearis_contig20_5123_1, C_linearis_contig48_11192_1, C_linearis_contig143_3006_1, C_linearis_contig60_13275_1